Protein homeostasis > proteolysis > serine-type peptidase activities > S28-class serine carboxypeptidase
Citrus clementina, MapMan bin assignment (PLAZA 5.0)

Identifier: 19.4.2.7
Parent bin: Protein homeostasis > proteolysis > serine-type peptidase activities

Genes assigned to this bin (18):
- Ciclev10028272m.g
- Ciclev10030021m.g
- Ciclev10030040m.g
- Ciclev10033480m.g
- Ciclev10033555m.g
- Ciclev10033642m.g
- Ciclev10033652m.g
- LOC18033725 (lysosomal Pro-X carboxypeptidase)
- LOC18033816 (lysosomal Pro-X carboxypeptidase)
- LOC18033955 (lysosomal Pro-X carboxypeptidase)
- LOC18034750 (lysosomal Pro-X carboxypeptidase)
- LOC18034988 (lysosomal Pro-X carboxypeptidase)
- LOC18035618 (lysosomal Pro-X carboxypeptidase)
- LOC18037190 (probable serine protease EDA2)
- LOC18037690 (lysosomal Pro-X carboxypeptidase)
- LOC18039006 (lysosomal Pro-X carboxypeptidase)
- LOC18045578 (lysosomal Pro-X carboxypeptidase)
- LOC18045580 (lysosomal Pro-X carboxypeptidase)
